Adenosylcobalamin biosynthesis in Mucilaginibacter aquatilis

Class: Cofactor biosynthesis. Proteins placed by automatic annotation (unreviewed entries).

Sub-pathway: adenosylcobalamin from cob(II)yrinate a,c-diamide
Step 2 of 7: corrinoid adenosyltransferase (EC 2.5.1.17). Genes: GO816_00415 (A0A6I4I378)
  2 cob(II)alamin + reduced [electron-transfer flavoprotein] + 2 ATP = 2 adenosylcob(III)alamin + 2 triphosphate + oxidized [electron-transfer flavoprotein] + 3 H(+) [RHEA:28671]
  2 cob(II)yrinate a,c diamide + reduced [electron-transfer flavoprotein] + 2 ATP = 2 adenosylcob(III)yrinate a,c-diamide + 2 triphosphate + oxidized [electron-transfer flavoprotein] + 3 H(+) [RHEA:11528]
